# RNA processing > RNA homeostasis > mRNA deadenylation-dependent decay > mRNA decapping complex > regulatory component DCP5

Organism: Zea mays
Source: MapMan bin assignment (MapMan store resource 537)

Genes assigned to this bin (2):
- LOC100191766 (uncharacterized LOC100191766)
- LOC100192851 (uncharacterized LOC100192851)

Identifier: 16.4.3.2.3
Parent bin: RNA processing > RNA homeostasis > mRNA deadenylation-dependent decay > mRNA decapping complex
